Glutathione biosynthesis in Huiozyma naganishii CBS 8797

Class: Sulfur metabolism. Proteins placed by automatic annotation (unreviewed entries).

Sub-pathway: glutathione from L-cysteine and L-glutamate
Step 1 of 2: glutamate--cysteine ligase (EC 6.3.2.2). Genes: KNAG0C01510 (KNAG_0C01510, J7S4F1)
  L-cysteine + L-glutamate + ATP = gamma-L-glutamyl-L-cysteine + ADP + phosphate + H(+) [RHEA:13285]
Step 2 of 2: glutathione synthase (EC 6.3.2.3). Genes: KNAG0L00490 (KNAG_0L00490, J7S3K0)
  gamma-L-glutamyl-L-cysteine + glycine + ATP = glutathione + ADP + phosphate + H(+) [RHEA:13557]
